HIPK2 in kidney fibrosis
Sus scrofa pathway, WikiPathways WP4751
This pathway was inferred from Homo sapiens pathway WP4751.gpml (WP4751_r141967) with a 100.0% conversion rate.
Classified as: renal fibrosis; kidney disease pathway

This pathway shows the activation of multiple signaling pathways involved in kidney fibrosis, starting from an insult like HIV infection or oxidative stress, through the suppression of SIAH1 and increased expression of HIPK2.
This pathway was adapted from Figure 6i of Jin et. al..

How the pathway is wired (the order is not curated; it follows the arrows of the diagram):
1. HIV infection -| SIAH1
2. SIAH1 -| HIPK2
3. HIPK2 stimulates [Wnt / B-catenin signaling]
4. HIPK2 stimulates [Notch signaling]
5. HIPK2 stimulates [TGF-B signaling]
6. HIPK2 stimulates [p53 pathway]
7. HIPK2 stimulates [NF-kB signaling]
8. [Wnt / B-catenin signaling] stimulates Epithelial-mesenchymal transition markers
9. Epithelial-mesenchymal transition markers -> KIDNEY FIBROSIS (dashed line)
10. [Notch signaling] stimulates Epithelial-mesenchymal transition markers
11. [TGF-B signaling] stimulates Epithelial-mesenchymal transition markers
12. [TGF-B signaling] stimulates Apoptosis
13. Apoptosis -> KIDNEY FIBROSIS (dashed line)
14. [p53 pathway] stimulates Apoptosis
15. [NF-kB signaling] stimulates Inflammation
16. Inflammation -> KIDNEY FIBROSIS (dashed line)
17. ROS DNA damage -| SIAH1

Members (2): SIAH1, HIPK2

Linked pathways: Notch signaling; Wnt / B-catenin signaling; TGF-B signaling; p53 pathway; NF-kB signaling
References:
- Jin Y et al. (2012) A systems approach identifies HIPK2 as a key regulator of kidney fibrosis. Nat Med. PMID 22406746